Methane metabolism - Rickettsia parkeri
KEGG pathway rpp00680
Organism: Rickettsia parkeri (Prokaryotes > Bacteria > Alphaproteobacteria > Rickettsia)
The steps and any description are KEGG's general ones. This genome's genes are matched to them by orthology.
Class: Metabolism > Energy metabolism

Reactions:
- Glycine => L-Serine. 5,10-Methylenetetrahydrofolate + Glycine + H2O <=> Tetrahydrofolate + L-Serine (R00945, EC 2.1.2.1). Catalysed by glycine hydroxymethyltransferase: glyA (MC1_06390).
- Oxaloacetate => (S)-Malate. (S)-Malate + NAD+ <=> Oxaloacetate + NADH + H+ (R00342, EC 1.1.1.37). Catalysed by malate dehydrogenase: MC1_02935.
- (2R)-3-Sulfolactate => 3-Sulfopyruvate. (2R)-3-Sulfolactate + NAD+ <=> 3-Sulfopyruvate + NADH + H+ (R07136, EC 1.1.1.37). Catalysed by malate dehydrogenase: MC1_02935.
- L-Serine => 5,10-Methylenetetrahydromethanopterin. L-Serine + 5,6,7,8-Tetrahydromethanopterin <=> 5,10-Methylenetetrahydromethanopterin + Glycine + H2O (R09099, EC 2.1.2.1). Catalysed by glycine hydroxymethyltransferase: glyA.
